AGORA2 Pantoea agglomerans 4: genome-scale metabolic model of Pantoea agglomerans 4 (version 2.01)
AGORA2 reconstructs the metabolism of human-associated microbes: drafts from KBase/ModelSEED refined with the DEMETER pipeline (Heinken et al. 2023, PMID 36658342).

The model has 1718 reactions, 1440 metabolites and 820 genes. Metabolites by compartment: cytoplasm 1106, extracellular 167, periplasm 167.
Reactions are grouped by the subsystem they have in other AGORA2 strains.

Subsystems (reactions, genes):
- Transport, periplasmatic: 369, 0
- Glycerophospholipid metabolism: 189, 26
- Exchange/demand reaction: 178, 101
- Fatty acid synthesis: 119, 14
- Nucleotide interconversion: 68, 46
- Glycolysis/gluconeogenesis: 35, 43
- Cell wall biosynthesis: 35, 19
- Arginine and proline metabolism: 32, 38
- Lipopolysaccharide biosynthesis: 30, 20
- Pentose phosphate pathway: 29, 36
- Valine, leucine, and isoleucine metabolism: 27, 23
- Citric acid cycle: 24, 21
- Methionine and cysteine metabolism: 24, 22
- Pyruvate metabolism: 24, 33
- Glycine, serine, alanine, and threonine metabolism: 23, 27
- Pyrimidine synthesis: 23, 20
- Folate metabolism: 21, 15
- Respiration: 20, 8
- Starch and sucrose metabolism: 19, 16
- Ubiquinone and other terpenoid-quinone biosynthesis: 18, 9
- Peptide metabolism: 18, 7
- NAD metabolism: 18, 14
- Terpenoid backbone biosynthesis: 18, 10
- Histidine metabolism: 17, 17
- Aminosugar metabolism: 14, 13
- Fructose and mannose metabolism: 14, 17
- Glyoxylate and dicarboxylate metabolism: 14, 18
- Vitamin B6 metabolism: 13, 11
- Purine catabolism: 13, 15
- Pentose and glucuronate interconversions: 13, 11
- Purine synthesis: 13, 12
- Vitamin B2 metabolism: 13, 12
- Phenylalanine metabolism: 13, 17
- Pyrimidine catabolism: 12, 7
- Vitamin B12 metabolism: 11, 6
- CoA synthesis: 11, 11
- Thiamine metabolism: 11, 10
- Inositol phosphate metabolism: 9, 12
- Butanoate metabolism: 9, 10
- Glutamate metabolism: 9, 10
- Tryptophan metabolism: 9, 8
- Alanine and aspartate metabolism: 9, 20
- Heme synthesis: 9, 9
- Lysine metabolism: 9, 9
- Glutathione metabolism: 8, 14
- Fatty acid oxidation: 8, 7
- Urea cycle: 8, 7
- Galactose metabolism: 8, 10
- Biotin metabolism: 7, 11
- Sulfur metabolism: 7, 11
- Ascorbate and aldarate metabolism: 6, 4
- Propanoate metabolism: 5, 6
- Unassigned: 5, 3
- Tyrosine metabolism: 4, 15
- Beta-alanine metabolism: 4, 3
- Nucleotide salvage pathway: 4, 4
- Others: 4, 8
- Cholesterol metabolism: 4, 4
- Benzoate degradation: 3, 4
- Naphthalene degradation: 3, 1
- ROS detoxification: 3, 6
- Polycyclic aromatic hydrocarbon degradation: 2, 1
- Biosynthesis of siderophore group nonribosomal peptides: 2, 5
- Nucleotide sugar metabolism: 2, 3
- tRNA Charging: 2, 2
- Drug metabolism: 2, 0
- Nitrogen metabolism: 2, 1
- Carbon fixation pathways in prokaryotes: 1, 2
- Aminobenzoate degradation: 1, 1
- Transport, extracellular: 1, 0
- Tetrahydrobiopterin metabolism: 1, 1
- Miscellaneous: 1, 4
- Squalene and cholesterol synthesis: 1, 1
- Oxidative phosphorylation: 1, 1
- Lipoate metabolism: 1, 2
- Reactions with no subsystem: 1, 0